Organism: Homo sapiens

Predicted complexes listed under this subunit:
- COA6, C16orf54, LHFPL4, [this subunit], RBP7 [hu.MAP3]
- COA6, C16orf54, LHFPL4, [this subunit], RBP7, FAM204A [hu.MAP3]
- COA6, C16orf54, HSDL2, LHFPL4, PTER, [this subunit], RBP7 [hu.MAP3]

Subunit: TCEAL4